ABC transporters - Ziziphus jujuba (Chinese jujube)
KEGG pathway zju02010
Organism: Ziziphus jujuba (Chinese jujube) (Eukaryotes > Plants > Eudicots > Buckthorn family)
Genes are placed on KEGG's reference pathway by orthology. The organism may not use every step.
Class: Environmental Information Processing > Membrane transport

Genes:
* 107431725: ABC transporter [K05643]
* 107414471: ABC transporter [K05657]
* 107412714: ABC transporter
* 107413523: ABC transporter
* 107414909: ABC transporter
* 107415345: ABC transporter
* 107415346: ABC transporter
* 107415347: ABC transporter
* 107415585: ABC transporter
* 107420404: ABC transporter
* 107421432: ABC transporter
* 107421938: ABC transporter
* 107422319: ABC transporter
* 107426166: ABC transporter
* 107428486: putative multidrug resistance protein isoform X1 [K05658; EC 7.6.2.2]
* 107431210: ABC transporter
* 107431723: putative multidrug resistance protein [K05658; EC 7.6.2.2]
* 107431938: ABC transporter
* 107432927: ABC transporter
* 107433292: ABC transporter
* 107433307: LOW QUALITY PROTEIN: ABC transporter
* 107434557: ABC transporter
* 125418155: ABC transporter
* 125419386: putative ABC transporter
* 107403550: ABC transporter [K05662]
* 107406596: ABC transporter [K05674]
